Organism: Salsuginibacillus halophilus. Proteins placed by automatic annotation (unreviewed entries).

Sub-pathway: L-histidine from 5-phospho-alpha-D-ribose 1-diphosphate
Step 1 of 9: ATP phosphoribosyltransferase (EC 2.4.2.17). Genes: hisG (B0H94_11346, A0A2P8H998)
  1-(5-phospho-beta-D-ribosyl)-ATP + diphosphate = 5-phospho-alpha-D-ribose 1-diphosphate + ATP [RHEA:18473]
Step 3 of 9: phosphoribosyl-AMP cyclohydrolase (EC 3.5.4.19); phosphoribosyl-ATP diphosphatase (EC 3.6.1.31). Genes: hisI (B0H94_11352, A0A2P8H956)
  1-(5-phospho-beta-D-ribosyl)-5'-AMP + H2O = 1-(5-phospho-beta-D-ribosyl)-5-[(5-phospho-beta-D-ribosylamino)methylideneamino]imidazole-4-carboxamide [RHEA:20049]
  1-(5-phospho-beta-D-ribosyl)-ATP + H2O = 1-(5-phospho-beta-D-ribosyl)-5'-AMP + diphosphate + H(+) [RHEA:22828]
Step 4 of 9: 1-(5-phosphoribosyl)-5-[(5-phosphoribosylamino)methylideneamino]imidazole-4-carboxamide isomerase (EC 5.3.1.16). Genes: hisA (B0H94_11350, A0A2P8H980)
  1-(5-phospho-beta-D-ribosyl)-5-[(5-phospho-beta-D-ribosylamino)methylideneamino]imidazole-4-carboxamide = 5-[(5-phospho-1-deoxy-D-ribulos-1-ylimino)methylamino]-1-(5-phospho-beta-D-ribosyl)imidazole-4-carboxamide [RHEA:15469]
Step 5 of 9: imidazole glycerol-phosphate synthase (EC 4.3.2.10). Genes: hisF (B0H94_11351, A0A2P8H957)
  5-[(5-phospho-1-deoxy-D-ribulos-1-ylimino)methylamino]-1-(5-phospho-beta-D-ribosyl)imidazole-4-carboxamide + L-glutamine = D-erythro-1-(imidazol-4-yl)glycerol 3-phosphate + 5-amino-1-(5-phospho-beta-D-ribosyl)imidazole-4-carboxamide + L-glutamate + H(+) [RHEA:24793]
Step 5 of 9: imidazole glycerol-phosphate synthase (EC 4.3.2.10); glutaminase (EC 3.5.1.2). Genes: hisH (B0H94_11349, A0A2P8H954)
  5-[(5-phospho-1-deoxy-D-ribulos-1-ylimino)methylamino]-1-(5-phospho-beta-D-ribosyl)imidazole-4-carboxamide + L-glutamine = D-erythro-1-(imidazol-4-yl)glycerol 3-phosphate + 5-amino-1-(5-phospho-beta-D-ribosyl)imidazole-4-carboxamide + L-glutamate + H(+) [RHEA:24793]
  L-glutamine + H2O = L-glutamate + NH4(+) [RHEA:15889]
Step 6 of 9: imidazoleglycerol-phosphate dehydratase (EC 4.2.1.19). Genes: hisB (B0H94_11348, A0A2P8H964)
  D-erythro-1-(imidazol-4-yl)glycerol 3-phosphate = 3-(imidazol-4-yl)-2-oxopropyl phosphate + H2O [RHEA:11040]
Step 7 of 9: histidinol-phosphate transaminase (EC 2.6.1.9). Genes: hisC (B0H94_10459, A0A2P8HQG5), hisC (B0H94_103116, A0A2P8HWF0)
  L-histidinol phosphate + 2-oxoglutarate = 3-(imidazol-4-yl)-2-oxopropyl phosphate + L-glutamate [RHEA:23744]
Step 8 of 9: histidinol-phosphatase (EC 3.1.3.15). Genes: B0H94_11098 (A0A2P8HBN8)
  L-histidinol phosphate + H2O = L-histidinol + phosphate [RHEA:14465]
Step 9 of 9: histidinol dehydrogenase (EC 1.1.1.23). Genes: hisD (B0H94_11347, A0A2P8H992)
  L-histidinol + 2 NAD(+) + H2O = L-histidine + 2 NADH + 3 H(+) [RHEA:20641]

Not placed at a step:
Other members. Genes: hisZ (B0H94_11345, A0A2P8H9B4)

Pathway: L-histidine biosynthesis (amino-acid biosynthesis) in Salsuginibacillus halophilus.
